Organism: Sequoiadendron giganteum
Source: MapMan bin assignment (PLAZA 5.0)

Genes assigned to this bin (1):
- SEGI_18807

MapMan bin: Protein modification > glycosylation > N-linked glycosylation > complex N-glycan maturation > alpha-1,4-fucosyltransferase
Identifier: 18.1.1.6.10
Parent bin: Protein modification > glycosylation > N-linked glycosylation > complex N-glycan maturation
